Organism: Flavobacterium stagni. Proteins placed by automatic annotation (unreviewed entries).

Sub-pathway: D-alanine from L-alanine
Step 1 of 1: alanine racemase (EC 5.1.1.1). Genes: EQG61_01385 (A0A4Q1KC87)
  L-alanine = D-alanine [RHEA:20249]

Pathway: D-alanine biosynthesis (amino-acid biosynthesis) in Flavobacterium stagni.
